One subsystem of EMBL GEMs Oceanibulbus indolifex HEL 45, a genome-scale metabolic model of Oceanibulbus indolifex HEL 45: 11 reactions and 8 genes.
The model file names no subsystems; reactions are grouped by the subsystem or pathway that their identifiers have in BiGG, VMH, KEGG or MetaCyc, so a group may be only a fragment of its pathway.

reaction | equation | compartment | EC | gene rule | PMID
Murein D,D-carboxypeptidase (murein5p3p) (periplasm) | H2O + Two linked disacharide pentapeptide and tripeptide murein units (uncrosslinked, middle of chain) → D-Alanine + Two linked disacharide tetrapeptide and tripeptide murein units (uncrosslinked, middle of chain) | periplasm | 3.4.16.4 | WP_007118084.1 or WP_007120110.1 or WP_083804525.1 | -
Murein polymerizing transglycosylase | 2 Undecaprenyl-diphospho-N-acetylmuramoyl-(N-acetylglucosamine)-L-ala-D-glu-meso-2,6-diaminopimeloyl-D-ala-D-ala [cytosol] → 2 H+ [cytosol] + 2 Undecaprenyl diphosphate [cytosol] + Two linked disacharide pentapeptide murein units (uncrosslinked, middle of chain) [periplasm] | several | - | WP_007118664.1 or WP_007119415.1 or WP_040701457.1 | -
Murein crosslinking transpeptidase 1A:(A2pm->D-ala) (periplasm) | Two linked disacharide pentapeptide murein units (uncrosslinked, middle of chain) → D-Alanine + Two disacharide linked murein units, pentapeptide crosslinked tetrapeptide (A2pm->D-ala) (middle of chain) | periplasm | - | WP_040700271.1 | -
Murein D,D-carboxypeptidase (murein5px4p) (periplasm) | H2O + Two disacharide linked murein units, pentapeptide crosslinked tetrapeptide (A2pm->D-ala) (middle of chain) → D-Alanine + Two disacharide linked murein units, tetrapeptide corsslinked tetrapeptide (A2pm->D-ala) (middle of chain) | periplasm | 3.4.16.4 | WP_007118084.1 or WP_007120110.1 or WP_083804525.1 | -
Murein crosslinking transpeptidase 1B:(A2pm->A2pm) (periplasm) | Two linked disacharide pentapeptide murein units (uncrosslinked, middle of chain) → D-Alanyl-D-alanine + Two disacharide linked murein units, pentapeptide corsslinked tripeptide (A2pm->A2pm) (middle of chain) | periplasm | - | WP_040700271.1 | -
Murein L,D-carboxypeptidase (murein5px3p) (periplasm) | H2O + Two disacharide linked murein units, pentapeptide corsslinked tripeptide (A2pm->A2pm) (middle of chain) → D-Alanyl-D-alanine + Two disacharide linked murein units, tripeptide crosslinked tripeptide (A2pm->A2pm) (middle of chain) | periplasm | 3.4.17.13 | - | -
Murein D,D-carboxypeptidase (murein5p5p) (periplasm) | H2O + Two linked disacharide pentapeptide murein units (uncrosslinked, middle of chain) → D-Alanine + Two linked disacharide pentapeptide and tetrapeptide murein units (uncrosslinked, middle of chain) | periplasm | 3.4.16.4 | WP_007118084.1 or WP_007120110.1 or WP_083804525.1 | -
Murein D,D-carboxypeptidase (murein5p4p) (periplasm) | H2O + Two linked disacharide pentapeptide and tetrapeptide murein units (uncrosslinked, middle of chain) → D-Alanine + Two linked disacharide tetrapeptide murein units (uncrosslinked, middle of chain) | periplasm | 3.4.16.4 | WP_007118084.1 or WP_007120110.1 or WP_083804525.1 | -
Murein polymerizing transglycosylase 2 (three linked units) | Undecaprenyl-diphospho-N-acetylmuramoyl-(N-acetylglucosamine)-L-ala-D-glu-meso-2,6-diaminopimeloyl-D-ala-D-ala [cytosol] + Two linked disacharide pentapeptide murein units (uncrosslinked, middle of chain) [periplasm] → H+ [cytosol] + Undecaprenyl diphosphate [cytosol] + Three linked disacharide pentapeptide murein units (uncrosslinked, middle of chain) [periplasm] | several | - | WP_040700417.1 | -
Murein crosslinking transpeptidase 1A:(A2pm->D-ala) (periplasm) | Three linked disacharide pentapeptide murein units (uncrosslinked, middle of chain) → 2 D-Alanine + Three disacharide linked murein units (pentapeptide crosslinked tetrapeptide (A2pm->D-ala) tetrapeptide corsslinked tetrapeptide (A2pm->D-ala)) (middle of chain) | periplasm | - | WP_040700271.1 | -
Murein D,D-carboxypeptidase (murein5px4px4p) (periplasm) | H2O + Three disacharide linked murein units (pentapeptide crosslinked tetrapeptide (A2pm->D-ala) tetrapeptide corsslinked tetrapeptide (A2pm->D-ala)) (middle of chain) → D-Alanine + Three disacharide linked murein units (tetrapeptide crosslinked tetrapeptide (A2pm->D-ala) & tetrapeptide corsslinked tetrapeptide (A2pm->D-ala)) (middle of chain) | periplasm | 3.4.16.4 | WP_007118084.1 or WP_007120110.1 or WP_083804525.1 | -

Genes: WP_040700271.1, WP_007118084.1, WP_007120110.1, WP_083804525.1, WP_007118664.1, WP_007119415.1, WP_040701457.1, WP_040700417.1

Subsystem: Murein Biosynthesis